Organism: Xenorhabdus nematophila ATCC 19061. Proteins placed by automatic annotation (unreviewed entries).

Sub-pathway: sulfite from sulfate
Step 1 of 3: sulfate adenylyltransferase (EC 2.7.7.4). Genes: cysN (XNC1_3855, D3VBP7), cysD (XNC1_3856, D3VBP8)
  sulfate + ATP + H(+) = adenosine 5'-phosphosulfate + diphosphate [RHEA:18133]
Step 1 of 3: sulfate adenylyltransferase (EC 2.7.7.4); adenylyl-sulfate kinase (EC 2.7.1.25). Genes: nodQ (XNC1_3493, D3V9I3)
  sulfate + ATP + H(+) = adenosine 5'-phosphosulfate + diphosphate [RHEA:18133]
  adenosine 5'-phosphosulfate + ATP = 3'-phosphoadenylyl sulfate + ADP + H(+) [RHEA:24152]
Step 2 of 3: adenylyl-sulfate kinase (EC 2.7.1.25). Genes: cysC (XNC1_3854, D3VBP6)
  adenosine 5'-phosphosulfate + ATP = 3'-phosphoadenylyl sulfate + ADP + H(+) [RHEA:24152]
Step 3 of 3: phosphoadenylyl-sulfate reductase (thioredoxin) (EC 1.8.4.8). Genes: cysH (XNC1_3858, D3VBQ0)
  [thioredoxin]-disulfide + sulfite + adenosine 3',5'-bisphosphate + 2 H(+) = [thioredoxin]-dithiol + 3'-phosphoadenylyl sulfate [RHEA:11724]

Sub-pathway: hydrogen sulfide from sulfite (NADPH route)
Step 1 of 1: assimilatory sulfite reductase (NADPH) (EC 1.8.1.2). Genes: cysI (XNC1_3859, D3VBQ1), cysJ (XNC1_3860, D3VBQ2)
  hydrogen sulfide + 3 NADP(+) + 3 H2O = sulfite + 3 NADPH + 4 H(+) [RHEA:13801]

Pathway: hydrogen sulfide biosynthesis (sulfur metabolism) in Xenorhabdus nematophila ATCC 19061.
